A KEGG organism pathway
Organism: Ceratosolen solmsi marchali (fig wasp) (Eukaryotes > Animals > Insects > Hymenoptera)
Derived from the reference map by orthology, which does not show that the pathway is active here.

Reactions
  UDP-alpha-D-galactose + Procollagen 5-hydroxy-L-lysine <=> UDP + 5-(D-Galactosyloxy)-L-lysine-procollagen (R03380, EC 2.4.1.50). Catalysed by collagen beta-1,O-galactosyltransferase: 105362359.
  UDP-N-acetyl-D-galactosamine + [Protein]-L-serine <=> UDP + Tn antigen (R05907, EC 2.4.1.41). Catalysed by polypeptide N-acetylgalactosaminyltransferase: 105359637, Pgant9 (105363929), Pgant5 (105359934), Pgant2 (105365763), 105366608, 105368603, Pgant7 (105363560), Pgant35A (105366682).
  UDP-D-galactose + Tn antigen <=> UDP + Thomsen-Friedenreich antigen (R05908, EC 2.4.1.122). Catalysed by glycoprotein-N-acetylgalactosamine 3-beta-galactosyltransferase: C1GalTA (105364264), 105362043.
  Dolichyl phosphate D-mannose + [Protein]-L-serine <=> Dolichyl phosphate + G13027 (R07620, EC 2.4.1.109). Catalysed by dolichyl-phosphate-mannose-protein mannosyltransferase: rt (105369002), twisted (105367610).
  UDP-D-xylose + G13051 <=> UDP + G03532 (R09290, EC 2.4.2.42). Catalysed by UDP-D-xylose:beta-D-glucoside alpha-1,3-D-xylosyltransferase: shams (105363126).
  GDP-L-fucose + [Protein]-L-serine <=> GDP + G13052 (R09295, EC 2.4.1.221). Catalysed by peptide-O-fucosyltransferase: O-fut2 (105366534), O-fut1 (105368986).
  UDP-N-acetyl-D-glucosamine + G13052 <=> UDP + G13053 (R09296, EC 2.4.1.222). Catalysed by fringe: fng (105361405).
  UDP-N-acetyl-D-glucosamine + [Protein]-L-serine <=> UDP + G12573 (R09304, EC 2.4.1.255). Catalysed by protein O-GlcNAc transferase: sxc (105360543); EGF domain-specific O-GlcNAc transferase: Eogt (105364338).
  UDP-D-glucose + [Protein]-L-serine <=> UDP + G13051 (R09315, EC 2.4.1.376). Catalysed by EGF-domain serine glucosyl/xylosyltransferase: 105364958.
  UDP-D-glucose + G13052 <=> UDP + G10981 (R09316, EC 2.4.1.-). Catalysed by UDP-glucose:O-linked fucose beta-1,3-glucosyltransferase: 105368646.
  UDP-D-xylose + G03532 <=> UDP + G10913 (R12637, EC 2.4.2.62). Catalysed by xylosyl alpha-1,3-xylosyltransferase: Xxylt (105363607).

Name of this pathway: Other types of O-glycan biosynthesis - Ceratosolen solmsi marchali (fig wasp)
KEGG pathway csol00514
Class: Metabolism > Glycan biosynthesis and metabolism
